Organism: Leptospirillum ferrodiazotrophum. Proteins placed by automatic annotation (unreviewed entries).

Member: glucose-1-phosphate adenylyltransferase (EC 2.7.7.27). Genes: glgC (UBAL3_94530083, C6HZA7)
  alpha-D-glucose 1-phosphate + ATP + H(+) = ADP-alpha-D-glucose + diphosphate [RHEA:12120]
Member: starch synthase (EC 2.4.1.21). Genes: glgA (UBAL3_80290085, C6HW19)
  [(1->4)-alpha-D-glucosyl](n) + ADP-alpha-D-glucose = [(1->4)-alpha-D-glucosyl](n+1) + ADP + H(+) [RHEA:18189]

Pathway: glycogen biosynthesis (glycan biosynthesis) in Leptospirillum ferrodiazotrophum.
